(S)-3-hydroxy-3-methylglutaryl-CoA degradation in Gossypium lobatum

Class: Metabolic intermediate metabolism. Proteins placed by automatic annotation (unreviewed entries).

Sub-pathway: acetoacetate from (S)-3-hydroxy-3-methylglutaryl-CoA
Step 1 of 1: hydroxymethylglutaryl-CoA lyase (EC 4.1.3.4). Genes: Golob_019703 (A0A7J8L844), Golob_018612 (A0A7J8MAV2), Golob_018611 (A0A7J8MB02)
  (3S)-3-hydroxy-3-methylglutaryl-CoA = acetoacetate + acetyl-CoA [RHEA:24404]
